MapMan bin: RNA processing > RNA homeostasis > NGD No-Go Decay > Ribosome-associated Quality Control (RQC) complex > component RQC1
Species: Spirodela polyrhiza
Database: MapMan bin assignment (MapMan store resource 545)
Identifier: 16.4.7.2.2
Parent bin: RNA processing > RNA homeostasis > NGD No-Go Decay > Ribosome-associated Quality Control (RQC) complex

Genes assigned to this bin (1):
- spipo9g0052800
